Organism: Oropetium thomaeum
Source: MapMan bin assignment (PLAZA 5.0)

Protein (1):
Ot_Chr1_g19068

Protein (1):
Ot_Chr7_g21924

MapMan bin: Photosynthesis > photophosphorylation > linear electron flow > ferredoxin-NADP reductase (FNR) activity > FNR membrane-tethering
Identifier: 1.1.5.2.2
Parent bin: Photosynthesis > photophosphorylation > linear electron flow > ferredoxin-NADP reductase (FNR) activity
Child terms with annotated genes: Photosynthesis > photophosphorylation > linear electron flow > ferredoxin-NADP reductase (FNR) activity > FNR membrane-tethering > FNR-recruitment protein (TROL) (1); Photosynthesis > photophosphorylation > linear electron flow > ferredoxin-NADP reductase (FNR) activity > FNR membrane-tethering > FNR-interacting protein (TIC62) (1)
